D-Glutamine and D-glutamate metabolism in Chelativorans sp. BNC1
Subsystem of KBase model GCF_000014245.1, a genome-scale metabolic model of Chelativorans sp. BNC1. It holds 3 reactions and 3 genes.
The model file names no subsystems; reactions are grouped by the subsystem or pathway that their identifiers have in BiGG, VMH, KEGG or MetaCyc, so a group may be only a fragment of its pathway.

- ATP + L-Alanine + UDP-MurNAc → ADP + Phosphate + H+ + UDP-N-acetylmuramoyl-L-alanine in the cytosol. UDP-N-acetylmuramate:L-alanine ligase (ADP-forming) (EC 6.3.2.8), encoded by MESO_RS11930.
- ATP + D-Glutamate + UDP-N-acetylmuramoyl-L-alanine → ADP + Phosphate + H+ + UDP-N-acetylmuramoyl-L-alanyl-D-glutamate in the cytosol. UDP-N-acetylmuramoyl-L-alanine:D-glutamate ligase(ADP-forming) (EC 6.3.2.9), encoded by MESO_RS11945.
- L-Glutamate ⇌ D-Glutamate in the cytosol. glutamate racemase (EC 5.1.1.3), encoded by MESO_RS08190.

Genes: MESO_RS11930, MESO_RS11945, MESO_RS08190